Fatty acid beta-oxidation in Sphingobium scionense

Class: Lipid metabolism. Proteins placed by automatic annotation (unreviewed entries).

Member: long-chain-acyl-CoA dehydrogenase (EC 1.3.8.8); medium-chain acyl-CoA dehydrogenase (EC 1.3.8.7). Genes: GGQ90_003768 (A0A7W6PX70)
  a long-chain 2,3-saturated fatty acyl-CoA + oxidized [electron-transfer flavoprotein] + H(+) = a long-chain (2E)-enoyl-CoA + reduced [electron-transfer flavoprotein] [RHEA:17721]
  a medium-chain 2,3-saturated fatty acyl-CoA + oxidized [electron-transfer flavoprotein] + H(+) = a medium-chain (2E)-enoyl-CoA + reduced [electron-transfer flavoprotein] [RHEA:14477]
Member: 3-hydroxyacyl-CoA dehydrogenase (EC 1.1.1.35). Genes: GGQ90_000615 (A0A7W6PT17), GGQ90_000975 (A0A7W6PUL7)
  a (3S)-3-hydroxyacyl-CoA + NAD(+) = a 3-oxoacyl-CoA + NADH + H(+) [RHEA:22432]
